Upstream protein: Fas
Organism: Mus musculus (translated from human by orthology)
Modification: phosphorylation
Evidence: text mining, prediction, high-throughput screens or automatic expansion of pathway diagrams; not curated as such by hand; the effect may be indirect
Protein name: Tumor necrosis factor receptor superfamily member 6

Proteins and sites reported downstream:
Bad: Ser136 [REACH; PMID 17878356]
Fadd: Ser191 [REACH, Sparser; PMID 23606538, 25563855]
Pin1: Ser16 [REACH; PMID 23606538]
Plcg1: Tyr783 [Sparser; PMID 21760611]
Stat3: Tyr704 [REACH; PMID 30127519]; Tyr705 [REACH; PMID 30127519]